# Coenzyme metabolism > iron-sulfur cluster assembly machinery > cytosolic CIA system > transfer phase > assembly factor (CIA1)

Organism: Setaria italica
Source: MapMan bin assignment (PLAZA 5.0)

Genes assigned to this bin (1):
- Seita.2G097100

Identifier: 7.11.3.2.1
Parent bin: Coenzyme metabolism > iron-sulfur cluster assembly machinery > cytosolic CIA system > transfer phase
